Methionine Metabolism in Amycolatopsis xylanica CPCC 202699
Subsystem of EMBL GEMs Amycolatopsis xylanica CPCC 202699, a genome-scale metabolic model of Amycolatopsis xylanica CPCC 202699. It holds 19 reactions and 16 genes.
The model file names no subsystems; reactions are grouped by the subsystem or pathway that their identifiers have in BiGG, VMH, KEGG or MetaCyc, so a group may be only a fragment of its pathway.

- Acetyl-CoA + L-Homoserine ⇌ CoA + O Acetyl L homoserine in the cytosol. Homoserine O trans acetylase (EC 2.3.1.31), encoded by WP_091289673.1.
- Hydrogen sulfide + O Acetyl L homoserine → Acetate + H+ + L-Homocysteine in the cytosol. O acetylhomoserine  thiol  lyase (EC 2.5.1.49), no gene assigned.
- S-Adenosyl-L-homocysteine + H2O ⇌ Adenosine + L-Homocysteine in the cytosol. Adenosylhomocysteinase (EC 3.3.1.1), encoded by WP_091287857.1 or WP_091289763.1 or WP_091290559.1 or WP_091292465.1.
- L-Homocysteine + L-Serine → L-Cystathionine + H2O in the cytosol. Cystathionine beta synthase (EC 4.2.1.22), encoded by WP_091289240.1 or WP_091289947.1.
- L-Cystathionine + H2O → 2-Oxobutanoate + L-Cysteine + Ammonium in the cytosol. Cystathionine g lyase (EC 4.4.1.1), encoded by WP_091288913.1.
- L-Cysteine + O-Succinyl-L-homoserine → L-Cystathionine + H+ + Succinate in the cytosol. O-succinylhomoserine lyase (L-cysteine) (EC 2.5.1.48), encoded by WP_091288913.1.
- L-Cystathionine + H2O → L-Homocysteine + Ammonium + Pyruvate in the cytosol. Cystathionine b-lyase (EC 4.4.1.8), encoded by WP_091289674.1.
- S-Adenosyl-L-methionine + L-Homocysteine → S-Adenosyl-L-homocysteine + H+ + L-Methionine in the cytosol. Homocysteine S-methyltransferase (EC 2.1.1.10), encoded by WP_091293336.1.
- S-Adenosyl-L-homocysteine + H2O → Adenine + S-Ribosyl-L-homocysteine in the cytosol. S-adenosylhomocysteine nucleosidase (EC 3.2.2.9), encoded by WP_091295873.1.
- ATP + H2O + L-Methionine → S-Adenosyl-L-methionine + Phosphate + Diphosphate in the cytosol. Methionine adenosyltransferase (EC 2.5.1.6), encoded by WP_091293202.1.
- H2O + L-Methionine → 2-Oxobutanoate + Ammonium + Methanethiol in the cytosol. Methionine g lyase (EC 4.4.1.11), encoded by WP_091289501.1.
- Hydrogen peroxide + L-Methionine → H2O + L-Methionine Sulfoxide in the cytosol. Methionine oxidation (spontaneous), spontaneous (no gene).
- L-Methionine Sulfoxide + Reduced thioredoxin → H2O + L-Methionine + Oxidized thioredoxin in the cytosol. L-methionine-S-oxide reductase (EC 1.8.4.14), encoded by WP_091295493.1.
- Hydrogen peroxide + L-Methionine → H2O + L-methionine-R-sulfoxide in the cytosol. Methionine oxidation 2 (spontaneous), spontaneous (no gene).
- L-methionine-R-sulfoxide + Reduced thioredoxin → H2O + L-Methionine + Oxidized thioredoxin in the cytosol. L-methionine-R-sulfoxide reductase (EC 1.8.4.14), encoded by WP_091292323.1.
- 5-Methyltetrahydrofolate + L-Homocysteine → H+ + L-Methionine + 5,6,7,8-Tetrahydrofolate in the cytosol. Methionine synthase (EC 2.1.1.13), encoded by WP_091292898.1.
- L-Homoserine + Succinyl-CoA → CoA + O-Succinyl-L-homoserine in the cytosol. Homoserine O-succinyltransferase (EC 2.3.1.46), no gene assigned.
- Hydrogen sulfide + O-Succinyl-L-homoserine → H+ + L-Homocysteine + Succinate in the cytosol. O-succinylhomoserine lyase (H2S) (EC 2.5.1.48), encoded by WP_091288913.1.
- H2O + O-Succinyl-L-homoserine → 2-Oxobutanoate + H+ + Ammonium + Succinate in the cytosol. O succinylhomoserine lyase  elimination   reversible (EC 4.2.99.9), encoded by WP_091288913.1 or WP_091289501.1.